Organism: Bacteroides caccae CL03T12C61. Proteins placed by automatic annotation (unreviewed entries).

Member: phenylacetate--CoA ligase (EC 6.2.1.30). Genes: HMPREF1061_01316 (I8V550), HMPREF1061_01466 (I8V5K6)
  2-phenylacetate + ATP + CoA = phenylacetyl-CoA + AMP + diphosphate [RHEA:20956]

Pathway: phenylacetate degradation (aromatic compound metabolism) in Bacteroides caccae CL03T12C61.
